Organism: Hydrogenobacter thermophilus TK-6, genome GCF_000164905.1 (Aquificota); 7 of 9 orthologous groups of one pathway present.

- NadB, Aspartate oxidase (COG0029; EC 1.4.3.16): HYDTH_RS01635 (WP_012962972.1, 509 aa)
- NadA, Quinolinate synthase (COG0379; EC 2.5.1.72): HYDTH_RS00355 (WP_012962719.1, 322 aa)
- NadC, Nicotinate-nucleotide pyrophosphorylase (COG0157; EC 2.4.2.19): HYDTH_RS03210 (WP_012963283.1, 269 aa)
- PncB, Nicotinate phosphoribosyltransferase (COG1488; EC 6.3.4.21): HYDTH_RS06515 (WP_012963923.1, 421 aa)
- NadD, Nicotinate mononucleotide adenylyltransferase (COG1057; EC 2.7.7.18): HYDTH_RS07605 (WP_012964141.1, 204 aa)
- NadE, NAD+ synthase (COG0171; EC 6.3.1.5): HYDTH_RS02150 (WP_012963072.1, 565 aa)
- PncC, Nicotinamide mononucleotide deamidase (COG1546; EC 3.5.1.42): HYDTH_RS09575 (WP_012964533.1, 226 aa)
Not found in this genome: NadR (COG1056), NadR3 (COG3172)

Pathway or system: NAD biosynthesis.
